Pathway: Phosphatidylinositol signaling system - Tachyglossus aculeatus (Australian echidna)
KEGG pathway tacu04070
Organism: Tachyglossus aculeatus (Australian echidna) (Eukaryotes > Animals > Mammals > Monotremata)
Projected from a reference pathway through KEGG orthologs, so not all of it need apply to this organism.
Only part of this genome's gene assignments is listed here.
Class: Environmental Information Processing > Signal transduction

Reactions:
  1D-myo-Inositol 3-phosphate => myo-Inositol. 1D-myo-Inositol 3-phosphate + H2O <=> myo-Inositol + Orthophosphate (R01187, EC 3.1.3.25). Catalysed by myo-inositol-1(or 4)-monophosphatase: IMPA2 (119928407), IMPA1 (119945575).
  myo-Inositol + CDP-diacylglycerol => 1-Phosphatidyl-D-myo-inositol. CDP-diacylglycerol + myo-Inositol <=> CMP + 1-Phosphatidyl-D-myo-inositol (R01802, EC 2.7.8.11). Catalysed by CDP-diacylglycerol--inositol 3-phosphatidyltransferase: CDIPT (119942427).
  1-Phosphatidyl-D-myo-inositol => 1,2-Diacyl-sn-glycerol + Inositol 1-phosphate. 1-Phosphatidyl-D-myo-inositol + H2O <=> Inositol 1-phosphate + 1,2-Diacyl-sn-glycerol (R03332, EC 3.1.4.11). Catalysed by phosphatidylinositol phospholipase C, gamma-1: PLCG1 (119931346); phosphatidylinositol phospholipase C, delta: PLCD4 (119931366), PLCD3 (119934623), PLCD1 (119936341); phosphatidylinositol phospholipase C, beta: PLCB2 (119920804), PLCB1 (119932112), PLCB4 (119932274), PLCB3 (119943647); phosphatidylinositol phospholipase C, gamma-2: PLCG2 (119934772); phosphatidylinositol phospholipase C, epsilon: PLCE1 (119943447); phosphatidylinositol phospholipase C, zeta: PLCZ1 (119949553).
  Inositol 1-phosphate => myo-Inositol. Inositol 1-phosphate + H2O <=> myo-Inositol + Orthophosphate (R01185, EC 3.1.3.25). Catalysed by myo-inositol-1(or 4)-monophosphatase: IMPA2, IMPA1.
  1,2-Diacyl-sn-glycerol => Phosphatidate. ATP + 1,2-Diacyl-sn-glycerol <=> ADP + Phosphatidate (R02240, EC 2.7.1.107). Catalysed by diacylglycerol kinase (ATP): DGKD (119924746), DGKK (119929836), DGKG (119931662), DGKA (119933058), DGKI (119933079), DGKE (119937498), DGKH (119941358), DGKZ (119943247), DGKB (119946194), DGKQ (119948934).
  Phosphatidate => CDP-diacylglycerol. CTP + Phosphatidate <=> Diphosphate + CDP-diacylglycerol (R01799, EC 2.7.7.41). Catalysed by phosphatidate cytidylyltransferase: CDS2 (119928315), CDS1 (119947631).
  1-Phosphatidyl-D-myo-inositol => 1-Phosphatidyl-1D-myo-inositol 4-phosphate. ATP + 1-Phosphatidyl-D-myo-inositol <=> ADP + 1-Phosphatidyl-1D-myo-inositol 4-phosphate (R03361, EC 2.7.1.67). Catalysed by phosphatidylinositol 4-kinase A: PI4KA (119941796); phosphatidylinositol 4-kinase type 2: PI4K2A (119925731), PI4K2B (119933083); phosphatidylinositol 4-kinase B: PI4KB (119947264).
  1-Phosphatidyl-1D-myo-inositol 4-phosphate => 1-Phosphatidyl-D-myo-inositol 4,5-bisphosphate. ATP + 1-Phosphatidyl-1D-myo-inositol 4-phosphate <=> ADP + 1-Phosphatidyl-D-myo-inositol 4,5-bisphosphate (R03469, EC 2.7.1.68). Catalysed by 1-phosphatidylinositol-4-phosphate 5-kinase: PIP5K1B (119947989), PIP5K1C (119949141).
  1-Phosphatidyl-D-myo-inositol 4,5-bisphosphate => D-myo-Inositol 1,4,5-trisphosphate + 1,2-Diacyl-sn-glycerol. 1-Phosphatidyl-D-myo-inositol 4,5-bisphosphate + H2O <=> D-myo-Inositol 1,4,5-trisphosphate + 1,2-Diacyl-sn-glycerol (R03435, EC 3.1.4.11). Catalysed by phosphatidylinositol phospholipase C, gamma-1: PLCG1; phosphatidylinositol phospholipase C, delta: PLCD4, PLCD3, PLCD1; phosphatidylinositol phospholipase C, beta: PLCB2, PLCB1, PLCB4, PLCB3; phosphatidylinositol phospholipase C, gamma-2: PLCG2; phosphatidylinositol phospholipase C, epsilon: PLCE1; phosphatidylinositol phospholipase C, zeta: PLCZ1.
  D-myo-Inositol 1,4,5-trisphosphate => 1D-myo-Inositol 1,4-bisphosphate. D-myo-Inositol 1,4,5-trisphosphate + H2O <=> 1D-myo-Inositol 1,4-bisphosphate + Orthophosphate (R03394, EC 3.1.3.56). Catalysed by inositol polyphosphate 5-phosphatase INPP5A: INPP5A (119925740).
  1D-myo-Inositol 1,4-bisphosphate => myo-Inositol 4-phosphate. 1D-myo-Inositol 1,3,4-trisphosphate + H2O <=> D-myo-Inositol 3,4-bisphosphate + Orthophosphate (R03427, EC 3.1.3.57). Catalysed by inositol polyphosphate 1-phosphatase: INPP1 (119930765).
  myo-Inositol 4-phosphate => myo-Inositol. myo-Inositol 4-phosphate + H2O <=> myo-Inositol + Orthophosphate (R01186, EC 3.1.3.25). Catalysed by myo-inositol-1(or 4)-monophosphatase: IMPA2, IMPA1.
  D-myo-Inositol 1,4,5-trisphosphate => 1D-myo-Inositol 1,3,4,5-tetrakisphosphate. ATP + D-myo-Inositol 1,4,5-trisphosphate <=> ADP + 1D-myo-Inositol 1,3,4,5-tetrakisphosphate (R03433, EC 2.7.1.127). Catalysed by 1D-myo-inositol-triphosphate 3-kinase: ITPKA (119920860), ITPKB (119940625).
  1D-myo-Inositol 1,3,4,5-tetrakisphosphate => 1D-myo-Inositol 1,3,4-trisphosphate. 1D-myo-Inositol 1,3,4,5-tetrakisphosphate + H2O <=> 1D-myo-Inositol 1,3,4-trisphosphate + Orthophosphate (R03430, EC 3.1.3.56). Catalysed by inositol polyphosphate 5-phosphatase INPP5A: INPP5A.
  1D-myo-Inositol 1,3,4-trisphosphate => D-myo-Inositol 3,4-bisphosphate. 1D-myo-Inositol 1,4-bisphosphate + H2O <=> myo-Inositol 4-phosphate + Orthophosphate (R03393, EC 3.1.3.57). Catalysed by inositol polyphosphate 1-phosphatase: INPP1.
  1D-myo-Inositol 1,3,4-trisphosphate => 1D-myo-Inositol 1,3,4,6-tetrakisphosphate. ATP + 1D-myo-Inositol 1,3,4-trisphosphate <=> ADP + 1D-myo-Inositol 1,3,4,6-tetrakisphosphate (R03429, EC 2.7.1.159). Catalysed by inositol-1,3,4-trisphosphate 5/6-kinase / inositol-tetrakisphosphate 1-kinase: ITPK1 (119930459).
  1D-myo-Inositol 1,3,4,6-tetrakisphosphate => 1D-myo-Inositol 1,3,4,5,6-pentakisphosphate. ATP + 1D-myo-Inositol 1,3,4,6-tetrakisphosphate <=> ADP + 1D-myo-Inositol 1,3,4,5,6-pentakisphosphate (R03478, EC 2.7.1.140). Catalysed by inositol-polyphosphate multikinase: IPMK (119925272).
  1D-myo-Inositol 1,3,4,5,6-pentakisphosphate => Phytic acid. Phytic acid + ADP <=> 1D-myo-Inositol 1,3,4,5,6-pentakisphosphate + ATP (R05202, EC 2.7.1.158). Catalysed by inositol-pentakisphosphate 2-kinase: IPPK (119919920).
  Phytic acid => 1-Diphosinositol pentakisphosphate. ATP + Phytic acid <=> ADP + 1-Diphosinositol pentakisphosphate (R05799, EC 2.7.4.24). Catalysed by inositol-hexakisphosphate/diphosphoinositol-pentakisphosphate 1-kinase: PPIP5K1 (119931455), PPIP5K2 (119939497).
  1-Diphosinositol pentakisphosphate => 1D-myo-Inositol 1,5-bis(diphosphate) 2,3,4,6-tetrakisphosphate. ATP + 1-Diphosinositol pentakisphosphate <=> ADP + 1D-myo-Inositol 1,5-bis(diphosphate) 2,3,4,6-tetrakisphosphate (R10548, EC 2.7.4.21). Catalysed by inositol-hexakisphosphate 5-kinase: IP6K1 (119919906), IP6K3 (119930915), IP6K2 (119950009).
  Phytic acid => 5-PP-InsP5. ATP + Phytic acid <=> ADP + 5-PP-InsP5 (R09087, EC 2.7.4.21). Catalysed by inositol-hexakisphosphate 5-kinase: IP6K1, IP6K3, IP6K2.
  5-PP-InsP5 => 1D-myo-Inositol 1,5-bis(diphosphate) 2,3,4,6-tetrakisphosphate. ATP + 5-PP-InsP5 <=> ADP + 1D-myo-Inositol 1,5-bis(diphosphate) 2,3,4,6-tetrakisphosphate (R08964, EC 2.7.4.24). Catalysed by inositol-hexakisphosphate/diphosphoinositol-pentakisphosphate 1-kinase: PPIP5K1, PPIP5K2.
  1D-myo-Inositol 1,3,4-trisphosphate => D-myo-Inositol 1,3-bisphosphate. 1D-myo-Inositol 1,3,4-trisphosphate + H2O <=> D-myo-Inositol 1,3-bisphosphate + Orthophosphate (R10950, EC 3.1.3.66). Catalysed by inositol polyphosphate-4-phosphatase: INPP4B (119935667), INPP4A (119937627).
  D-myo-Inositol 1,3-bisphosphate => Inositol 1-phosphate. D-myo-Inositol 1,3-bisphosphate + H2O <=> Inositol 1-phosphate + Orthophosphate (R03330, EC 3.1.3.64). Catalysed by myotubularin: MTM1 (119929715).
  1D-myo-Inositol 1,3,4,5-tetrakisphosphate => 1D-myo-Inositol 1,3,4,5,6-pentakisphosphate. ATP + 1D-myo-Inositol 1,3,4,5-tetrakisphosphate <=> ADP + 1D-myo-Inositol 1,3,4,5,6-pentakisphosphate (R10953, EC 2.7.1.151). Catalysed by inositol-polyphosphate multikinase: IPMK.
  D-myo-Inositol 1,4,5-trisphosphate => 1D-myo-Inositol 1,4,5,6-tetrakisphosphate. ATP + D-myo-Inositol 1,4,5-trisphosphate <=> ADP + 1D-myo-Inositol 1,4,5,6-tetrakisphosphate (R05800, EC 2.7.1.151). Catalysed by inositol-polyphosphate multikinase: IPMK.
  1D-myo-Inositol 1,4,5,6-tetrakisphosphate => 1D-myo-Inositol 1,3,4,5,6-pentakisphosphate. ATP + 1D-myo-Inositol 1,4,5,6-tetrakisphosphate <=> ADP + 1D-myo-Inositol 1,3,4,5,6-pentakisphosphate (R05801, EC 2.7.1.151). Catalysed by inositol-polyphosphate multikinase: IPMK.
  1-Phosphatidyl-D-myo-inositol 4,5-bisphosphate => 1-Phosphatidyl-1D-myo-inositol 4-phosphate. 1-Phosphatidyl-D-myo-inositol 4,5-bisphosphate + H2O <=> 1-Phosphatidyl-1D-myo-inositol 4-phosphate + Orthophosphate (R04404, EC 3.1.3.36). Catalysed by inositol polyphosphate 5-phosphatase INPP5B/F: OCRL (119929462), INPP5B (119938356); inositol polyphosphate 5-phosphatase INPP5E: INPP5E (119927309); synaptojanin: SYNJ1 (119945286), SYNJ2 (119946512).
  1-Phosphatidyl-1D-myo-inositol 4-phosphate => 1-Phosphatidyl-1D-myo-inositol 3,4-bisphosphate. ATP + 1-Phosphatidyl-1D-myo-inositol 4-phosphate <=> ADP + 1-Phosphatidyl-1D-myo-inositol 3,4-bisphosphate (R05795, EC 2.7.1.154). Catalysed by phosphatidylinositol-4-phosphate 3-kinase: PIK3C2B (119930707), PIK3C2A (119943233); phosphoinositide-3-kinase regulatory subunit alpha/beta/delta: 119939968, PIK3R1 (119944606), PIK3R2 (119950141).
  1-Phosphatidyl-1D-myo-inositol 3,4-bisphosphate => 1-Phosphatidyl-1D-myo-inositol 3-phosphate. D-myo-Inositol 3,4-bisphosphate + H2O <=> 1D-myo-Inositol 3-phosphate + Orthophosphate (R04372, EC 3.1.3.66). Catalysed by inositol polyphosphate-4-phosphatase: INPP4B, INPP4A.
  1-Phosphatidyl-1D-myo-inositol 3-phosphate => 1-Phosphatidyl-D-myo-inositol. 1-Phosphatidyl-1D-myo-inositol 3-phosphate + H2O <=> 1-Phosphatidyl-D-myo-inositol + Orthophosphate (R03363, EC 3.1.3.64, 3.1.3.67). Catalysed by myotubularin: MTM1; phosphatidylinositol-3,4,5-trisphosphate 3-phosphatase and dual-specificity protein phosphatase PTEN: PTEN (119925457).
  1-Phosphatidyl-D-myo-inositol => 1-Phosphatidyl-1D-myo-inositol 3-phosphate. ATP + 1-Phosphatidyl-D-myo-inositol <=> ADP + 1-Phosphatidyl-1D-myo-inositol 3-phosphate (R03362, EC 2.7.1.137, 2.7.1.154). Catalysed by phosphatidylinositol 3-kinase: PIK3C3 (119925635); phosphatidylinositol-4-phosphate 3-kinase: PIK3C2B, PIK3C2A; phosphoinositide-3-kinase regulatory subunit alpha/beta/delta: 119939968, PIK3R1, PIK3R2.
  1-Phosphatidyl-1D-myo-inositol 3-phosphate => 1-Phosphatidyl-1D-myo-inositol 3,5-bisphosphate. ATP + 1-Phosphatidyl-1D-myo-inositol 3-phosphate <=> ADP + 1-Phosphatidyl-1D-myo-inositol 3,5-bisphosphate (R05802, EC 2.7.1.150). Catalysed by 1-phosphatidylinositol-3-phosphate 5-kinase: PIKFYVE (119945375).
  1-Phosphatidyl-1D-myo-inositol 3,5-bisphosphate => 1-Phosphatidyl-1D-myo-inositol 5-phosphate. 1-Phosphatidyl-1D-myo-inositol 3,5-bisphosphate + H2O <=> 1-Phosphatidyl-1D-myo-inositol 5-phosphate + Orthophosphate (R10928, EC 3.1.3.95). Catalysed by myotubularin: MTM1; myotubularin-related protein 1/2: MTMR1 (119929630), MTMR2 (119941378); myotubularin-related protein 3/4: MTMR4 (119939172), MTMR3 (119942697); myotubularin-related protein 6/7/8: MTMR8 (119929651), MTMR7 (119935842), MTMR6 (119941337); myotubularin-related protein 14: MTMR14 (119950513).
  1-Phosphatidyl-1D-myo-inositol 5-phosphate => 1-Phosphatidyl-D-myo-inositol 4,5-bisphosphate. ATP + 1-Phosphatidyl-1D-myo-inositol 5-phosphate <=> ADP + 1-Phosphatidyl-D-myo-inositol 4,5-bisphosphate (R05803, EC 2.7.1.149). Catalysed by 1-phosphatidylinositol-5-phosphate 4-kinase: PIP4K2C (119933101), PIP4K2B (119934902), PIP4K2A (119936137).
  1-Phosphatidyl-D-myo-inositol 4,5-bisphosphate => Phosphatidylinositol-3,4,5-trisphosphate. ATP + 1-Phosphatidyl-D-myo-inositol 4,5-bisphosphate <=> ADP + Phosphatidylinositol-3,4,5-trisphosphate (R04545, EC 2.7.1.153). Catalysed by phosphatidylinositol-4,5-bisphosphate 3-kinase catalytic subunit alpha/beta/delta: PIK3CB (119925316), PIK3CD (119928657), PIK3CA (119950473); phosphoinositide-3-kinase regulatory subunit alpha/beta/delta: 119939968, PIK3R1, PIK3R2.
  Phosphatidylinositol-3,4,5-trisphosphate => 1-Phosphatidyl-D-myo-inositol 4,5-bisphosphate. Phosphatidylinositol-3,4,5-trisphosphate + H2O <=> 1-Phosphatidyl-D-myo-inositol 4,5-bisphosphate + Orthophosphate (R04513, EC 3.1.3.67). Catalysed by phosphatidylinositol-3,4,5-trisphosphate 3-phosphatase and dual-specificity protein phosphatase PTEN: PTEN.
  1-Phosphatidyl-D-myo-inositol 4,5-bisphosphate => 1-Phosphatidyl-1D-myo-inositol 5-phosphate. 1-Phosphatidyl-D-myo-inositol 4,5-bisphosphate + H2O <=> 1-Phosphatidyl-1D-myo-inositol 5-phosphate + Orthophosphate (R08981, EC 3.1.3.78). Catalysed by phosphatidylinositol-4,5-bisphosphate 4-phosphatase: PIP4P1 (119920889), PIP4P2 (119926920).
  Phosphatidylinositol-3,4,5-trisphosphate => 1-Phosphatidyl-1D-myo-inositol 3,4-bisphosphate. Phosphatidylinositol-3,4,5-trisphosphate + H2O <=> 1-Phosphatidyl-1D-myo-inositol 3,4-bisphosphate + Orthophosphate (R09827, EC 3.1.3.36, 3.1.3.86). Catalysed by inositol polyphosphate 5-phosphatase INPP5B/F: OCRL, INPP5B; phosphatidylinositol-3,4,5-trisphosphate 5-phosphatase 1: INPP5D (119930937); phosphatidylinositol-3,4,5-trisphosphate 5-phosphatase 2: INPPL1 (119943861); inositol polyphosphate 5-phosphatase INPP5E: INPP5E; synaptojanin: SYNJ1, SYNJ2.
  1-Phosphatidyl-1D-myo-inositol 3,4-bisphosphate => 1-Phosphatidyl-1D-myo-inositol 4-phosphate. 1-Phosphatidyl-1D-myo-inositol 3,4-bisphosphate + H2O <=> 1-Phosphatidyl-1D-myo-inositol 4-phosphate + Orthophosphate (R06875, EC 3.1.3.64). Catalysed by myotubularin: MTM1.
  1-Phosphatidyl-1D-myo-inositol 4-phosphate => 1,2-Diacyl-sn-glycerol + 1D-myo-Inositol 1,4-bisphosphate. 1-Phosphatidyl-1D-myo-inositol 4-phosphate + H2O <=> 1D-myo-Inositol 1,4-bisphosphate + 1,2-Diacyl-sn-glycerol (R10952, EC 3.1.4.11). Catalysed by phosphatidylinositol phospholipase C, gamma-1: PLCG1; phosphatidylinositol phospholipase C, delta: PLCD4, PLCD3, PLCD1; phosphatidylinositol phospholipase C, beta: PLCB2, PLCB1, PLCB4, PLCB3; phosphatidylinositol phospholipase C, gamma-2: PLCG2; phosphatidylinositol phospholipase C, epsilon: PLCE1; phosphatidylinositol phospholipase C, zeta: PLCZ1.
  1-Phosphatidyl-1D-myo-inositol 4-phosphate => 1-Phosphatidyl-D-myo-inositol. 1-Phosphatidyl-1D-myo-inositol 4-phosphate + H2O <=> 1-Phosphatidyl-D-myo-inositol + Orthophosphate (R11680, EC 3.1.3.-). Catalysed by phosphatidylinositol 4-phosphatase: SACM1L (119946012); phosphatidylinositol 4-phosphatase: INPP5F (119938606).
  1-Phosphatidyl-D-myo-inositol => 1-Phosphatidyl-1D-myo-inositol 5-phosphate. ATP + 1-Phosphatidyl-D-myo-inositol <=> ADP + 1-Phosphatidyl-1D-myo-inositol 5-phosphate (R10951, EC 2.7.1.150). Catalysed by 1-phosphatidylinositol-3-phosphate 5-kinase: PIKFYVE.

Other genes on the map:
  119920928: calmodulin [K02183]
  119921013: calmodulin [K02183]
  CALM1 (119927533): calmodulin [K02183]
  CALM2 (119932203): calmodulin [K02183]
  CALM3 (119945714): calmodulin [K02183]
  CALML4 (119945936): calmodulin [K02183]
  PRKCA (119937530): classical protein kinase C alpha type [K02677; EC 2.7.11.13]
  ITPR1 (119950461): inositol 1,4,5-triphosphate receptor type 1 [K04958]
  ITPR2 (119940443): inositol 1,4,5-triphosphate receptor type 2 [K04959]
  ITPR3 (119930914): inositol 1,4,5-triphosphate receptor type 3 [K04960]
  119931393: Golgi-resident PAP phosphatase [K15759; EC 3.1.3.7]
  BPNT2 (119945417): Golgi-resident PAP phosphatase [K15759; EC 3.1.3.7]
  PRKCB (119941816): classical protein kinase C beta type [K19662; EC 2.7.11.13]
  PRKCG (119933556): classical protein kinase C gamma type [K19663; EC 2.7.11.13]
